MapMan bin: RNA biosynthesis > transcriptional regulation > C2C2 transcription factor superfamily > transcription factor (BBX-DBB)
Species: Utricularia gibba
Database: MapMan bin assignment (PLAZA 5.0)
Identifier: 15.5.1.1
Parent bin: RNA biosynthesis > transcriptional regulation > C2C2 transcription factor superfamily

Genes assigned to this bin (10):
unitig_46.g18507 unitig_578.g16086 unitig_0.g2397 unitig_52.g17680 unitig_60.g25438 unitig_85.g27428 unitig_47.g30751 unitig_37.g12555 unitig_21.g20154 unitig_744.g24603
